# Protein translocation > endoplasmic reticulum > co-translational insertion system > accessory component Sec62

Organism: Lotus japonicus
Source: MapMan bin assignment (PLAZA 5.0)

Genes assigned to this bin (1):
- Lj6g0003660

Identifier: 23.3.1.4
Parent bin: Protein translocation > endoplasmic reticulum > co-translational insertion system
